# Protein biosynthesis > ribosome biogenesis > small ribosomal subunit (SSU) > SSU proteome > component RPS17

Organism: Physcomitrium patens
Source: MapMan bin assignment (PLAZA 5.0)

Genes assigned to this bin (6):
LOC112278972, Pp3c11_2530, Pp3c11_2540, Pp3c3_14880, Pp3c7_21070, Pp3c7_21140

Identifier: 17.1.3.1.19
Parent bin: Protein biosynthesis > ribosome biogenesis > small ribosomal subunit (SSU) > SSU proteome
